Glycolysis in Candidatus Rhodobacter oscarellae

Class: Carbohydrate degradation. Proteins placed by automatic annotation (unreviewed entries).

Sub-pathway: D-glyceraldehyde 3-phosphate and glycerone phosphate from D-glucose
Step 2 of 4: glucose-6-phosphate isomerase (EC 5.3.1.9). Genes: pgi (AIOL_002474, A0A0J9E6R6)
  alpha-D-glucose 6-phosphate = beta-D-fructose 6-phosphate [RHEA:11816]

Sub-pathway: D-glyceraldehyde 3-phosphate from glycerone phosphate
Step 1 of 1: triose-phosphate isomerase (EC 5.3.1.1). Genes: AIOL_001116 (A0A0J9E304), tpiA (AIOL_002046, A0A0J9GU45)
  D-glyceraldehyde 3-phosphate = dihydroxyacetone phosphate [RHEA:18585]

Sub-pathway: pyruvate from D-glyceraldehyde 3-phosphate
Step 2 of 5: phosphoglycerate kinase (EC 2.7.2.3). Genes: pgk (AIOL_001670, A0A0J9E1W9)
  (2R)-3-phosphoglycerate + ATP = (2R)-3-phospho-glyceroyl phosphate + ADP [RHEA:14801]
Step 3 of 5: phosphoglycerate mutase (2,3-diphosphoglycerate-dependent) (EC 5.4.2.11); phosphoglycerate mutase (2,3-diphosphoglycerate-independent) (EC 5.4.2.12). Genes: gpmI (AIOL_000814, A0A0J9ED64)
  (2R)-2-phosphoglycerate = (2R)-3-phosphoglycerate [RHEA:15901]
Step 4 of 5: phosphopyruvate hydratase (EC 4.2.1.11). Genes: eno (AIOL_002541, A0A0J9E435)
  (2R)-2-phosphoglycerate = phosphoenolpyruvate + H2O [RHEA:10164]
Step 5 of 5: pyruvate kinase (EC 2.7.1.40). Genes: AIOL_000757 (A0A0J9H4L5)
  pyruvate + ATP = phosphoenolpyruvate + ADP + H(+) [RHEA:18157]

Not placed at a step:
Other members. Genes: AIOL_002031 (A0A0J9GU36)
